Pathway: Phenylalanine metabolism - Mycobacterium gallinarum
KEGG pathway mgau00360
Organism: Mycobacterium gallinarum (Prokaryotes > Bacteria > Actinomycetota > Mycobacterium)
The steps and any description are KEGG's general ones. This genome's genes are matched to them by orthology.
Class: Metabolism > Amino acid metabolism

[Trans-cinnamate degradation, trans-cinnamate => acetyl-CoA (module M00545, complete in this genome)]
1. trans-Cinnamate => cis-3-(3-Carboxyethenyl)-3,5-cyclohexadiene-1,2-diol. trans-Cinnamate + Oxygen + NADH + H+ <=> cis-3-(3-Carboxyethenyl)-3,5-cyclohexadiene-1,2-diol + NAD+ (R06783, EC 1.14.12.19). Catalysed by 3-phenylpropionate/trans-cinnamate dioxygenase ferredoxin reductase component: MGALJ_13540, MGALJ_16890, MGALJ_42680, MGALJ_53860, MGALJ_59840.
2. cis-3-(3-Carboxyethenyl)-3,5-cyclohexadiene-1,2-diol => trans-2,3-Dihydroxycinnamate. Reaction R06785. No gene is listed for this step.
3. From the substrate of step 1: trans-Cinnamate => trans-3-Hydroxycinnamate. Reaction R06781. No gene is listed for this step.
4. trans-3-Hydroxycinnamate => trans-2,3-Dihydroxycinnamate. trans-3-Hydroxycinnamate + Oxygen + NADH + H+ <=> trans-2,3-Dihydroxycinnamate + H2O + NAD+ (R06787, EC 1.14.13.127). Catalysed by 3-(3-hydroxy-phenyl)propionate hydroxylase: mhpA_1 (MGALJ_07260), mhpA_2 (MGALJ_07310), mhpA_4 (MGALJ_26340).
5. trans-2,3-Dihydroxycinnamate => 2-Hydroxy-6-ketononatrienedioate. trans-2,3-Dihydroxycinnamate + Oxygen <=> 2-Hydroxy-6-ketononatrienedioate (R06788, EC 1.13.11.16). Catalysed by 2,3-dihydroxyphenylpropionate 1,2-dioxygenase: mhpB (MGALJ_26330).
6. 2-Hydroxy-6-ketononatrienedioate => 2-Hydroxy-2,4-pentadienoate. 2-Hydroxy-6-ketononatrienedioate + H2O <=> 2-Hydroxy-2,4-pentadienoate + Fumarate (R06789, EC 3.7.1.14). Catalysed by 2-hydroxy-6-oxonona-2,4-dienedioate hydrolase: mhpC (MGALJ_00460), MGALJ_26350.
7. 2-Hydroxy-2,4-pentadienoate => 4-Hydroxy-2-oxopentanoate. 2-Hydroxy-2,4-pentadienoate + H2O <=> 4-Hydroxy-2-oxopentanoate (R02601, EC 4.2.1.80). Catalysed by 2-keto-4-pentenoate hydratase: MGALJ_38000, MGALJ_59910.
8. 4-Hydroxy-2-oxopentanoate => Acetaldehyde. Acetaldehyde + Pyruvate <=> 4-Hydroxy-2-oxopentanoate (R00750, EC 4.1.3.39). Catalysed by 4-hydroxy 2-oxovalerate aldolase: bphI-2 (MGALJ_37980).
9. Acetaldehyde <=> Acetyl-CoA. Acetaldehyde + CoA + NAD+ <=> Acetyl-CoA + NADH + H+ (R00228, EC 1.2.1.10). Catalysed by acetaldehyde dehydrogenase: mhpF (MGALJ_37990).

[Further reactions]
- 2-(1,2-Epoxy-1,2-dihydrophenyl)acetyl-CoA <=> 2-Oxepin-2(3H)-ylideneacetyl-CoA (R09837, EC 5.3.3.18). Catalysed by 2-(1,2-epoxy-1,2-dihydrophenyl)acetyl-CoA isomerase: MGALJ_03270, MGALJ_03290, MGALJ_04280, MGALJ_20980, MGALJ_30520, MGALJ_32510, MGALJ_58200.
- 3-Oxo-5,6-dehydrosuberyl-CoA => 5-Carboxy-2-pentenoyl-CoA. 3-Oxo-5,6-dehydrosuberyl-CoA + CoA <=> 5-Carboxy-2-pentenoyl-CoA + Acetyl-CoA (R09839, EC 2.3.1.223). Catalysed by 2-(1,2-epoxy-1,2-dihydrophenyl)acetyl-CoA isomerase: MGALJ_03270, MGALJ_03290, MGALJ_04280, MGALJ_20980, MGALJ_30520, MGALJ_32510, MGALJ_58200.
- 5-Carboxy-2-pentenoyl-CoA => (3S)-3-Hydroxyadipyl-CoA. 5-Carboxy-2-pentenoyl-CoA + H2O <=> (3S)-3-Hydroxyadipyl-CoA (R06942, EC 4.2.1.17). Catalysed by enoyl-CoA hydratase: echA17 (MGALJ_05250), MGALJ_12440, MGALJ_24610, echA8 (MGALJ_31660).
- (3S)-3-Hydroxyadipyl-CoA => 3-Oxoadipyl-CoA. (3S)-3-Hydroxyadipyl-CoA + NAD+ <=> 3-Oxoadipyl-CoA + NADH + H+ (R06941, EC 1.1.1.157). Catalysed by 3-hydroxybutyryl-CoA dehydrogenase: MGALJ_50530.
- 3-(2,3-Dihydroxyphenyl)propanoate => 2-Hydroxy-6-oxonona-2,4-diene-1,9-dioate. 3-(2,3-Dihydroxyphenyl)propanoate + Oxygen <=> 2-Hydroxy-6-oxonona-2,4-diene-1,9-dioate (R04376, EC 1.13.11.16). Catalysed by 2,3-dihydroxyphenylpropionate 1,2-dioxygenase: mhpB.
- 2-Hydroxy-6-oxonona-2,4-diene-1,9-dioate => Succinate + 2-Hydroxy-2,4-pentadienoate. 2-Hydroxy-2,4-pentadienoate + Succinate <=> 2-Hydroxy-6-oxonona-2,4-diene-1,9-dioate + H2O (R02603, EC 3.7.1.14). Catalysed by 2-hydroxy-6-oxonona-2,4-dienedioate hydrolase: mhpC, MGALJ_26350.
- 3-(3-Hydroxyphenyl)propanoic acid => 3-(2,3-Dihydroxyphenyl)propanoate. 3-(3-Hydroxyphenyl)propanoic acid + Oxygen + NADH + H+ <=> 3-(2,3-Dihydroxyphenyl)propanoate + H2O + NAD+ (R06786, EC 1.14.13.127). Catalysed by 3-(3-hydroxy-phenyl)propionate hydroxylase: mhpA_1, mhpA_2, mhpA_4.
- Phenylpropanoate => cis-3-(Carboxy-ethyl)-3,5-cyclo-hexadiene-1,2-diol. Phenylpropanoate + Oxygen + NADH + H+ <=> cis-3-(Carboxy-ethyl)-3,5-cyclo-hexadiene-1,2-diol + NAD+ (R06782, EC 1.14.12.19). Catalysed by 3-phenylpropionate/trans-cinnamate dioxygenase ferredoxin reductase component: MGALJ_13540, MGALJ_16890, MGALJ_42680, MGALJ_53860, MGALJ_59840.
- Phenylpyruvate <=> L-Phenylalanine. L-Phenylalanine + 2-Oxoglutarate <=> Phenylpyruvate + L-Glutamate (R00694, EC 2.6.1.9). Catalysed by histidinol-phosphate aminotransferase: hisC (MGALJ_13140), MGALJ_21160, pat (MGALJ_41140), MGALJ_55420.
- D-Phenylalanine => Phenylpyruvate. D-Phenylalanine + H2O + Quinone <=> Phenylpyruvate + Ammonia + Hydroquinone (R01374, EC 1.4.5.1). Catalysed by D-amino-acid dehydrogenase: MGALJ_37700, MGALJ_42830, MGALJ_42880.
- Phenylacetaldehyde <=> Phenylacetic acid. Phenylacetaldehyde + NAD+ + H2O <=> Phenylacetic acid + NADH + H+ (R02536, EC 1.2.1.39). Catalysed by phenylacetaldehyde dehydrogenase: MGALJ_22420.
- 2-Phenylacetamide => Phenylacetic acid. 2-Phenylacetamide + H2O <=> Phenylacetic acid + Ammonia (R02540, EC 3.5.1.4). Catalysed by amidase: MGALJ_06890, MGALJ_22050, MGALJ_26710, amiB2 (MGALJ_28000), MGALJ_35840, MGALJ_41770.
- L-Phenylalanine => 2-Phenylacetamide. L-Phenylalanine + Oxygen <=> 2-Phenylacetamide + CO2 (R00698, EC 1.11.1.21). Catalysed by catalase-peroxidase: katG2 (MGALJ_15610).
- L-Phenylalanine => Phenethylamine. L-Phenylalanine <=> Phenethylamine + CO2 (R00699, EC 4.1.1.28). Catalysed by aromatic-L-amino-acid/L-tryptophan decarboxylase: MGALJ_15870.
- Phenethylamine <=> Phenylacetaldehyde. Phenethylamine + Oxygen + H2O <=> Phenylacetaldehyde + Ammonia + Hydrogen peroxide (R02613, EC 1.4.3.21, 1.4.3.4). Catalysed by monoamine oxidase: MGALJ_40770, MGALJ_53560, MGALJ_59030; primary-amine oxidase: MGALJ_14860.

[Modules complete in this genome]
- Trans-cinnamate degradation, trans-cinnamate => acetyl-CoA (M00545)
